# TMEM144
Organism: Homo sapiens
Evidence: text mining, prediction, high-throughput screens or automatic expansion of pathway diagrams; not curated as such by hand
Identifier: Q7Z5S9
Protein name: Transmembrane protein 144

Text-mined or predicted regulation:
HIF1A (Hypoxia-inducible factor 1-alpha) regulates transcription of TMEM144 [HTRIdb, PAZAR, DoRothEA confidence D; PMID 19828020]
Transcription factors without a cited paper, each regulates transcription of TMEM144: CTCF, FOS, GATA2, PRDM14, STAT1 [PAZAR, DoRothEA confidence D]; SPI1 [HOCOMOCO, JASPAR, PAZAR, DoRothEA confidence C]; ZNF318 [ReMap, DoRothEA confidence D]

Intercellular roles and location: intracellular, transmembrane